# Proteasome - Bipolaris sorokiniana
KEGG pathway bsc03050
Organism: Bipolaris sorokiniana (Eukaryotes > Fungi > Ascomycetes > Dothideomycetes)
Genes are placed on KEGG's reference pathway by orthology. The organism may not use every step.
Class: Genetic Information Processing > Folding, sorting and degradation

[Genes]
- COCSADRAFT_137577: hypothetical protein [K03033]
- COCSADRAFT_254628: hypothetical protein [K06693]
- COCSADRAFT_180389: hypothetical protein [K03035]
- COCSADRAFT_85625: hypothetical protein [K03036]
- COCSADRAFT_117390: hypothetical protein [K03037]
- COCSADRAFT_99868: hypothetical protein [K03038]
- COCSADRAFT_33726: hypothetical protein [K03039]
- COCSADRAFT_356948: hypothetical protein [K03030]
- COCSADRAFT_96666: hypothetical protein [K10881]
- COCSADRAFT_92657: hypothetical protein [K03029]
- COCSADRAFT_106981: hypothetical protein [K03028]
- COCSADRAFT_114990: hypothetical protein [K03032]
- COCSADRAFT_32234: hypothetical protein [K06691]
- COCSADRAFT_172590: hypothetical protein [K03061]
- COCSADRAFT_137143: hypothetical protein [K03062]
- COCSADRAFT_39515: hypothetical protein [K03066]
- COCSADRAFT_39001: hypothetical protein [K03064]
- COCSADRAFT_39853: hypothetical protein [K03065]
- COCSADRAFT_33722: hypothetical protein [K03063]
- COCSADRAFT_107963: hypothetical protein [K06699]
- COCSADRAFT_177576: hypothetical protein [K02730; EC 3.4.25.1]
- COCSADRAFT_199548: hypothetical protein [K02726; EC 3.4.25.1]
- COCSADRAFT_142708: hypothetical protein [K02728; EC 3.4.25.1]
- COCSADRAFT_82819: hypothetical protein [K02731; EC 3.4.25.1]
- COCSADRAFT_40361: hypothetical protein [K02729; EC 3.4.25.1]
- COCSADRAFT_41076: hypothetical protein [K02725; EC 3.4.25.1]
- COCSADRAFT_343326: hypothetical protein [K02727; EC 3.4.25.1]
- COCSADRAFT_95820: hypothetical protein [K02738; EC 3.4.25.1]
- COCSADRAFT_81386: hypothetical protein [K02739; EC 3.4.25.1]
- COCSADRAFT_38618: hypothetical protein [K02735; EC 3.4.25.1]
- COCSADRAFT_201667: hypothetical protein [K02734; EC 3.4.25.1]
- COCSADRAFT_112600: hypothetical protein [K02737; EC 3.4.25.1]
- COCSADRAFT_38952: hypothetical protein [K02732; EC 3.4.25.1]
- COCSADRAFT_147652: hypothetical protein [K02736; EC 3.4.25.1]
